Hydrogen sulfide biosynthesis in Pseudoxanthomonas broegbernensis

Class: Sulfur metabolism. Proteins placed by automatic annotation (unreviewed entries).

Sub-pathway: sulfite from sulfate
Step 1 of 3: sulfate adenylyltransferase (EC 2.7.7.4). Genes: cysD (B1992_04985, A0A7V8GP03)
  sulfate + ATP + H(+) = adenosine 5'-phosphosulfate + diphosphate [RHEA:18133]
Step 1 of 3: sulfate adenylyltransferase (EC 2.7.7.4); adenylyl-sulfate kinase (EC 2.7.1.25). Genes: cysC (B1992_04990, A0A7V8GNU5)
  sulfate + ATP + H(+) = adenosine 5'-phosphosulfate + diphosphate [RHEA:18133]
  adenosine 5'-phosphosulfate + ATP = 3'-phosphoadenylyl sulfate + ADP + H(+) [RHEA:24152]
Step 3 of 3: phosphoadenylyl-sulfate reductase (thioredoxin) (EC 1.8.4.8). Genes: cysH (B1992_04970, A0A7V8GNU4)
  [thioredoxin]-disulfide + sulfite + adenosine 3',5'-bisphosphate + 2 H(+) = [thioredoxin]-dithiol + 3'-phosphoadenylyl sulfate [RHEA:11724]

Sub-pathway: hydrogen sulfide from sulfite (NADPH route)
Step 1 of 1: assimilatory sulfite reductase (NADPH) (EC 1.8.1.2). Genes: B1992_04980 (A0A7V8GNU2), cysI (B1992_04975, A0A7V8GP15)
  hydrogen sulfide + 3 NADP(+) + 3 H2O = sulfite + 3 NADPH + 4 H(+) [RHEA:13801]
